Clusters of the STRING functional association network
Organism: Oryza barthii

Mixed, incl. Transcription factor, TCP, and FCS-Like Zinc finger 17/18: A0A0D3EL23, A0A0D3EWL0, A0A0D3EWM2, A0A0D3F2N8, A0A0D3FJW1, A0A0D3FXP5, A0A0D3G3W5, A0A0D3GN41, A0A0D3GPA2, A0A0D3GQV6, A0A0D3H0P6, A0A0D3H0Y1, A0A0D3H2T4, A0A0D3HTM2
Mixed, incl. FCS-Like Zinc finger 17/18, and Hemerythrin-like: A0A0D3EL23, A0A0D3EWL0, A0A0D3F2N8, A0A0D3GN41, A0A0D3GPA2, A0A0D3H0P6, A0A0D3H0Y1, A0A0D3H2T4
Mixed, incl. Putative nuclear localisation signal, and GET complex: A0A0D3EWM2, A0A0D3FJW1, A0A0D3FXP5, A0A0D3G3W5, A0A0D3GQV6, A0A0D3HTM2
Mixed, incl. Lytic transglycolase, and Response to herbicide: A0A0D3GFF7, A0A0D3GK59, A0A0D3GWH3, A0A0D3H808, A0A0D3HME8
Mixed, incl. Pla a 1-like, and Protein EMSY-LIKE, plant: A0A0D3EWM9, A0A0D3F3A9, A0A0D3FZH3, A0A0D3GMY3, A0A0D3H005
Mostly uncharacterized, incl. CCAAT/enhancer-binding protein C/EBP, and AKT phosphorylates targets in the cytosol: A0A0D3EWB0, A0A0D3G9C5, A0A0D3GIP0, A0A0D3GPJ3, A0A0D3GZ49, A0A0D3H046, A0A0D3H0K7, A0A0D3H2J6, A0A0D3H3P2, A0A0D3HBI2, A0A0D3HL49, A0A0D3HMZ2
Mixed, incl. QLQ is named after the conserved Gln, Leu, Gln motif. QLQ is found at the N-terminus of SWI2/SNF2 protein, which has been shown to be involved in protein-protein interactions. QLQ has been postulated to be involved in mediating protein interactions ..., and Xyloglucan fucosyltransferase: A0A0D3GIP0, A0A0D3GZ49, A0A0D3H046, A0A0D3HBI2, A0A0D3HMZ2
Mixed, incl. Glutamine transport, and Uncharacterized protein At4g06598-like: A0A0D3EIU8, A0A0D3ENU5, A0A0D3EVF5, A0A0D3EY42, A0A0D3GBX4, A0A0D3HDM1, A0A0D3HHW2, A0A0D3HS99
Mostly uncharacterized, incl. Cytochrome b561, DM13 and DOMON domain-containing protein At5g54830, and CorA-like Mg2+ transporter protein: A0A0D3EL90, A0A0D3ELM1, A0A0D3EQX3, A0A0D3ERN9, A0A0D3ES62, A0A0D3EVB9, A0A0D3F6E5, A0A0D3F777, A0A0D3F7K9, A0A0D3F7Q3, A0A0D3FC02, A0A0D3FFR3, A0A0D3FIR5, A0A0D3FNF7, A0A0D3FP95, A0A0D3G2H4, A0A0D3G2N4, A0A0D3GA00, A0A0D3GB45, A0A0D3GDK0, A0A0D3GE85, A0A0D3GET2, A0A0D3GI46, A0A0D3GJB4, A0A0D3GJM7, A0A0D3GL75, A0A0D3GM14, A0A0D3GUD8, A0A0D3GW35, A0A0D3H9Y4, A0A0D3HA09, A0A0D3HEV3, A0A0D3HFT1, A0A0D3HSH6, A0A0D3HVP6
Mostly uncharacterized, incl. CorA-like Mg2+ transporter protein, and 5S rDNA binding: A0A0D3ELM1, A0A0D3EQX3, A0A0D3ERN9, A0A0D3ES62, A0A0D3EVB9, A0A0D3F6E5, A0A0D3F777, A0A0D3F7Q3, A0A0D3FC02, A0A0D3FFR3, A0A0D3FIR5, A0A0D3FNF7, A0A0D3G2N4, A0A0D3GDK0, A0A0D3GE85, A0A0D3GET2, A0A0D3GJM7, A0A0D3GL75, A0A0D3GM14, A0A0D3GUD8, A0A0D3GW35, A0A0D3H9Y4, A0A0D3HA09, A0A0D3HEV3, A0A0D3HFT1, A0A0D3HSH6, A0A0D3HVP6
Mostly uncharacterized, incl. CorA-like Mg2+ transporter protein, and Kinetochore assembly: A0A0D3ELM1, A0A0D3EQX3, A0A0D3ERN9, A0A0D3ES62, A0A0D3EVB9, A0A0D3F7Q3, A0A0D3FFR3, A0A0D3GDK0, A0A0D3GJM7, A0A0D3GUD8, A0A0D3GW35, A0A0D3HA09, A0A0D3HEV3, A0A0D3HFT1, A0A0D3HSH6, A0A0D3HVP6
Mostly uncharacterized, incl. Kinetochore assembly, and CorA-like Mg2+ transporter protein: A0A0D3ELM1, A0A0D3EQX3, A0A0D3ERN9, A0A0D3EVB9, A0A0D3F7Q3, A0A0D3FFR3, A0A0D3GJM7, A0A0D3GUD8, A0A0D3GW35, A0A0D3HEV3, A0A0D3HFT1
Mixed, incl. Kinetochore assembly, and Late embryogenesis abundant protein: A0A0D3ELM1, A0A0D3ERN9, A0A0D3EVB9, A0A0D3F7Q3, A0A0D3GUD8, A0A0D3HEV3
Mixed, incl. CorA, cytoplasmic domain, and Mitochondrial termination factor repeats: A0A0D3ES62, A0A0D3GDK0, A0A0D3HA09, A0A0D3HSH6, A0A0D3HVP6
Mostly uncharacterized, incl. 5S rDNA binding, and RNA polymerase I transcription regulator complex: A0A0D3F6E5, A0A0D3F777, A0A0D3FC02, A0A0D3FIR5, A0A0D3FNF7, A0A0D3G2N4, A0A0D3GE85, A0A0D3GET2, A0A0D3GL75, A0A0D3GM14, A0A0D3H9Y4
Mixed, incl. 5S rDNA binding, and Cytochrome b561, DM13 and DOMON domain-containing protein At5g54830: A0A0D3F6E5, A0A0D3FC02, A0A0D3FIR5, A0A0D3G2N4, A0A0D3GE85, A0A0D3H9Y4
Mixed, incl. Cytochrome b561, DM13 and DOMON domain-containing protein At5g54830, and Regulation of TP53 Degradation: A0A0D3F7K9, A0A0D3FP95, A0A0D3G2H4, A0A0D3GB45, A0A0D3GI46, A0A0D3GJB4
Mixed, incl. Small GTPase mediated signal transduction, and Formin-like family, plant: A0A0D3ELD0, A0A0D3ER62, A0A0D3ERS2, A0A0D3EU10, A0A0D3EXS4, A0A0D3EZY2, A0A0D3F466, A0A0D3F4W9, A0A0D3F9R8, A0A0D3FA99, A0A0D3FAC8, A0A0D3FCJ2, A0A0D3FFA1, A0A0D3FGD8, A0A0D3FI07, A0A0D3FIQ3, A0A0D3FLF0, A0A0D3FPT4, A0A0D3FTQ6, A0A0D3G0Q3, A0A0D3G5G7, A0A0D3G9T0, A0A0D3GEL2, A0A0D3GFH4, A0A0D3GFX2, A0A0D3GHP6, A0A0D3GS45, A0A0D3GSZ3, A0A0D3H0I2, A0A0D3H8Y8, A0A0D3H974, A0A0D3HC87, A0A0D3HKV8, A0A0D3HVC6
Mostly uncharacterized, incl. DVL family, and Late embryogenesis abundant protein: A0A0D3EJN5, A0A0D3ENA2, A0A0D3EW48, A0A0D3EXQ9, A0A0D3F6C2, A0A0D3F965, A0A0D3FCT9, A0A0D3FD14, A0A0D3FEM3, A0A0D3FGS9, A0A0D3FJY7, A0A0D3FPK6, A0A0D3FYM4, A0A0D3GPI8, A0A0D3H7C1, A0A0D3HA50, A0A0D3HBS2, A0A0D3HEV8, A0A0D3HG68, A0A0D3HGM4, A0A0D3HHQ7, A0A0D3HIC7, A0A0D3HIF9, A0A0D3HJ69, A0A0D3HQZ6, A0A0D3HTI0
Mixed, incl. Uncharacterized protein At3g49055-like, and Protein of unknown function DUF761, plant: A0A0D3ENA2, A0A0D3F6C2, A0A0D3F965, A0A0D3FCT9, A0A0D3FD14, A0A0D3FGS9, A0A0D3FPK6, A0A0D3FYM4, A0A0D3GPI8, A0A0D3HA50, A0A0D3HGM4, A0A0D3HHQ7, A0A0D3HIC7, A0A0D3HQZ6
Mixed, incl. Protein of unknown function DUF761, plant, and Late embryogenesis abundant protein: A0A0D3F6C2, A0A0D3FD14, A0A0D3FPK6, A0A0D3GPI8, A0A0D3HGM4, A0A0D3HHQ7, A0A0D3HIC7
Mixed, incl. Rho (Ras homology) subfamily of Ras-like small GTPases, and Formin-like family, plant: A0A0D3ER62, A0A0D3ERS2, A0A0D3EZY2, A0A0D3F466, A0A0D3F4W9, A0A0D3FA99, A0A0D3FAC8, A0A0D3FIQ3, A0A0D3FLF0, A0A0D3FPT4, A0A0D3FTQ6, A0A0D3G0Q3, A0A0D3G5G7, A0A0D3GSZ3, A0A0D3H8Y8, A0A0D3HC87, A0A0D3HVC6
Mixed, incl. Embryonic morphogenesis, and Ribosomal protein L18: A0A0D3EJN5, A0A0D3EW48, A0A0D3EXQ9, A0A0D3FEM3, A0A0D3FJY7, A0A0D3H7C1, A0A0D3HEV8, A0A0D3HJ69
Mixed, incl. 11-S seed storage protein, plant, and Protein FAM135: A0A0D3EIL4, A0A0D3ENB1, A0A0D3EQ29, A0A0D3EUB5, A0A0D3F2B6, A0A0D3F2Y7, A0A0D3F333, A0A0D3F334, A0A0D3F336, A0A0D3F337, A0A0D3F3E5, A0A0D3F3E6, A0A0D3F4T0, A0A0D3F4U2, A0A0D3F5I8, A0A0D3F707, A0A0D3F714, A0A0D3F7M8, A0A0D3FDB4, A0A0D3FDR0, A0A0D3FER1, A0A0D3FIR6, A0A0D3FK24, A0A0D3FSV4, A0A0D3G2S0, A0A0D3G317, A0A0D3GBT4, A0A0D3GEU0, A0A0D3GF49, A0A0D3GUB1, A0A0D3GUD0, A0A0D3GVZ3, A0A0D3GXK9, A0A0D3H665, A0A0D3HBS3, A0A0D3HC72, A0A0D3HGL6, A0A0D3HH03, A0A0D3HHM8, A0A0D3HIN4, A0A0D3HNG2, A0A0D3HPE7, A0A0D3HQU1, A0A0D3HRS9, A0A0D3HTC9, A0A0D3HVI2, A0A0D3HW99
Mixed, incl. 11-S seed storage protein, plant, and Protein FAM135: A0A0D3EIL4, A0A0D3EQ29, A0A0D3EUB5, A0A0D3F2B6, A0A0D3F2Y7, A0A0D3F333, A0A0D3F334, A0A0D3F336, A0A0D3F337, A0A0D3F3E6, A0A0D3F4T0, A0A0D3F4U2, A0A0D3F5I8, A0A0D3F707, A0A0D3F714, A0A0D3F7M8, A0A0D3FDB4, A0A0D3FDR0, A0A0D3FER1, A0A0D3FIR6, A0A0D3FK24, A0A0D3FSV4, A0A0D3G317, A0A0D3GBT4, A0A0D3GEU0, A0A0D3GF49, A0A0D3GUB1, A0A0D3GUD0, A0A0D3GVZ3, A0A0D3H665, A0A0D3HBS3, A0A0D3HC72, A0A0D3HGL6, A0A0D3HH03, A0A0D3HHM8, A0A0D3HIN4, A0A0D3HPE7, A0A0D3HQU1, A0A0D3HRS9, A0A0D3HTC9, A0A0D3HVI2, A0A0D3HW99
Mixed, incl. 11-S seed storage protein, plant, and Protein FAM135: A0A0D3EIL4, A0A0D3EQ29, A0A0D3EUB5, A0A0D3F2Y7, A0A0D3F333, A0A0D3F334, A0A0D3F336, A0A0D3F337, A0A0D3F3E6, A0A0D3F4T0, A0A0D3F4U2, A0A0D3F5I8, A0A0D3F7M8, A0A0D3FDB4, A0A0D3FDR0, A0A0D3FER1, A0A0D3FIR6, A0A0D3FK24, A0A0D3FSV4, A0A0D3G317, A0A0D3GEU0, A0A0D3GF49, A0A0D3GUB1, A0A0D3GUD0, A0A0D3GVZ3, A0A0D3H665, A0A0D3HBS3, A0A0D3HC72, A0A0D3HGL6, A0A0D3HHM8, A0A0D3HIN4, A0A0D3HPE7, A0A0D3HQU1, A0A0D3HRS9, A0A0D3HTC9, A0A0D3HVI2
Mixed, incl. 11-S seed storage protein, plant, and Protein storage vacuole: A0A0D3EIL4, A0A0D3EQ29, A0A0D3F2Y7, A0A0D3F3E6, A0A0D3F4T0, A0A0D3F4U2, A0A0D3F5I8, A0A0D3FDB4, A0A0D3FK24, A0A0D3FSV4, A0A0D3GEU0, A0A0D3GF49, A0A0D3GUB1, A0A0D3GVZ3, A0A0D3HBS3, A0A0D3HGL6, A0A0D3HHM8, A0A0D3HQU1
Mixed, incl. Storage vacuole, and Methyl-CpG-binding domain-containing protein 13-like: A0A0D3F2Y7, A0A0D3F4T0, A0A0D3F4U2, A0A0D3FDB4, A0A0D3FSV4, A0A0D3GF49, A0A0D3GUB1, A0A0D3GVZ3, A0A0D3HBS3, A0A0D3HGL6, A0A0D3HHM8, A0A0D3HQU1
Mixed, incl. Rho (Ras homology) subfamily of Ras-like small GTPases, and Profilin: A0A0D3ER62, A0A0D3EZY2, A0A0D3F466, A0A0D3F4W9, A0A0D3FAC8, A0A0D3FIQ3, A0A0D3FPT4, A0A0D3FTQ6, A0A0D3G0Q3, A0A0D3GSZ3, A0A0D3HC87, A0A0D3HVC6
Mixed, incl. Protein storage vacuole, and PORR family: A0A0D3F4T0, A0A0D3GF49, A0A0D3GUB1, A0A0D3GVZ3, A0A0D3HGL6, A0A0D3HQU1
Mixed, incl. Methyl-CpG-binding domain-containing protein 13-like, and 11-S seed storage protein, plant: A0A0D3F2Y7, A0A0D3FDB4, A0A0D3FSV4, A0A0D3HBS3, A0A0D3HHM8
Mixed, incl. Profilin, and Rho (Ras homology) subfamily of Ras-like small GTPases: A0A0D3FAC8, A0A0D3FPT4, A0A0D3FTQ6, A0A0D3GSZ3, A0A0D3HC87, A0A0D3HVC6
Mixed, incl. Storage protein, and Chloroplast thylakoid membrane protein complex: A0A0D3EIL4, A0A0D3EQ29, A0A0D3F3E6, A0A0D3F5I8, A0A0D3GEU0
Mostly uncharacterized, incl. Protein FAM135, and Storage protein: A0A0D3F336, A0A0D3F7M8, A0A0D3FDR0, A0A0D3FIR6, A0A0D3G317, A0A0D3GUD0, A0A0D3H665, A0A0D3HC72, A0A0D3HIN4, A0A0D3HPE7, A0A0D3HTC9, A0A0D3HVI2
Mostly uncharacterized, incl. Cellular response to phosphate starvation: A0A0D3F7M8, A0A0D3FIR6, A0A0D3GUD0, A0A0D3H665, A0A0D3HC72, A0A0D3HTC9, A0A0D3HVI2
Mixed, incl. Protein of unknown function DUF3754, and Kinesin-like protein KIF15/KIN-12: A0A0D3F2B6, A0A0D3F707, A0A0D3F714, A0A0D3GBT4, A0A0D3HH03, A0A0D3HW99
Mixed, incl. ETO1-like, and Organ growth: A0A0D3ENB1, A0A0D3F3E5, A0A0D3G2S0, A0A0D3GXK9, A0A0D3HNG2
Mostly uncharacterized, incl. PH domain containing protein Boi1/Boi2-like, and LETM1/MDM38-like: A0A0D3FES1, A0A0D3FF47, A0A0D3FGP0, A0A0D3FZA4, A0A0D3G435, A0A0D3GM24, A0A0D3GNM9, A0A0D3GU35, A0A0D3H0K9, A0A0D3H1G2, A0A0D3H833, A0A0D3HJ85, A0A0D3HSI0
Mixed, incl. PH domain containing protein Boi1/Boi2-like, and Sodium/Proton exchangers: A0A0D3FES1, A0A0D3FF47, A0A0D3G435, A0A0D3GM24, A0A0D3HSI0
Mixed, incl. Chloroplast mRNA processing, and Zinc finger, CCHC-type superfamily: A0A0D3FGP0, A0A0D3GNM9, A0A0D3GU35, A0A0D3H833, A0A0D3HJ85
